UMP biosynthesis via salvage pathway in Ferrimonas sediminum

Class: Pyrimidine metabolism. Proteins placed by automatic annotation (unreviewed entries).

Sub-pathway: UMP from uridine
Step 1 of 1: uridine/cytidine kinase (EC 2.7.1.48). Genes: udk (SAMN04488540_11241, A0A1G8VZL8)
  cytidine + ATP = CMP + ADP + H(+) [RHEA:24674]
  uridine + ATP = UMP + ADP + H(+) [RHEA:16825]

Sub-pathway: uracil from uridine (phosphorylase route)
Step 1 of 1: uridine phosphorylase (EC 2.4.2.3); pyrimidine-nucleoside phosphorylase (EC 2.4.2.2). Genes: SAMN04488540_1101 (A0A1G8UV39)
  uridine + phosphate = alpha-D-ribose 1-phosphate + uracil [RHEA:24388]

Sub-pathway: UMP from uracil
Step 1 of 1: uracil phosphoribosyltransferase (EC 2.4.2.9). Genes: upp (SAMN04488540_103280, A0A1G8NZG0)
  UMP + diphosphate = 5-phospho-alpha-D-ribose 1-diphosphate + uracil [RHEA:13017]
